One subsystem of EMBL GEMs Fontimonas thermophila DSM 23609, a genome-scale metabolic model of Fontimonas thermophila DSM 23609: 10 reactions and 1 gene.
The model file names no subsystems; reactions are grouped by the subsystem or pathway that their identifiers have in BiGG, VMH, KEGG or MetaCyc, so a group may be only a fragment of its pathway.

reaction | equation | compartment | EC | gene rule | PMID
3 Hydroxyacyl ACPCoA Transacylase | (R)-3-Hydroxydecanoyl-[acyl-carrier protein] + CoA ⇌ Acyl carrier protein + (R)-Hydroxydecanoyl-CoA | cytosol | - | - | -
3 Hydroxyacyl ACPCoA Transacylase | (R)-3-Hydroxydodecanoyl-[acyl-carrier protein] + CoA ⇌ Acyl carrier protein + (R)-3-Hydroxydodecanoyl-CoA | cytosol | - | - | -
3 Hydroxyacyl ACPCoA Transacylase | (R)-3-Hydroxytetradecanoyl-[acyl-carrier protein] + CoA ⇌ Acyl carrier protein + (R)-3-hydroxytetradecanoyl-coa | cytosol | - | - | -
3 Hydroxyacyl ACPCoA Transacylase | (R)-3-Hydroxyhexanoyl-[acyl-carrier protein] + CoA ⇌ Acyl carrier protein + (R)-Hydroxyhexanoyl-CoA | cytosol | - | - | -
3 Hydroxyacyl ACPCoA Transacylase | (R)-3-Hydroxyoctanoyl-[acyl-carrier protein] + CoA ⇌ Acyl carrier protein + (R)-Hydroxyoctanoyl-CoA | cytosol | - | - | -
3R  3 Hydroxyacyl CoANADP oxidoreductase | 3-Oxooctanoyl-CoA + H+ + NADPH ⇌ NADP+ + (R)-Hydroxyoctanoyl-CoA | cytosol | 1.1.1.36 | WP_091531319.1 | -
3R  3 Hydroxyacyl CoANADP oxidoreductase | 3-Oxohexanoyl-CoA + H+ + NADPH ⇌ NADP+ + (R)-Hydroxyhexanoyl-CoA | cytosol | 1.1.1.36 | WP_091531319.1 | -
3R  3 Hydroxyacyl CoANADP oxidoreductase | 3-Oxotetradecanoyl-CoA + H+ + NADPH ⇌ NADP+ + (R)-3-hydroxytetradecanoyl-coa | cytosol | 1.1.1.36 | WP_091531319.1 | -
R  Hydroxyacyl CoANADP oxidoreductase | 3-Oxododecanoyl-CoA + H+ + NADPH ⇌ NADP+ + (R)-3-Hydroxydodecanoyl-CoA | cytosol | - | WP_091531319.1 | -
3R  3 Hydroxyacyl CoANADP oxidoreductase | 3-Oxodecanoyl-CoA + H+ + NADPH ⇌ NADP+ + (R)-Hydroxydecanoyl-CoA | cytosol | 1.1.1.36 | WP_091531319.1 | -

Subsystem: PHAs Metabolism